Gluconeogenesis in Capsicum baccatum

Class: Carbohydrate biosynthesis. Proteins placed by automatic annotation (unreviewed entries).

Member: phosphoenolpyruvate carboxykinase (ATP) (EC 4.1.1.49). Genes: CQW23_31168 (A0A2G2V8C2), CQW23_10639 (A0A2G2X082)
  oxaloacetate + ATP = phosphoenolpyruvate + ADP + CO2 [RHEA:18617]
